Pathway: Novobiocin biosynthesis - Aliarcobacter faecis
KEGG pathway afc00401
Organism: Aliarcobacter faecis (Prokaryotes > Bacteria > Campylobacterota > Aliarcobacter)
Derived from the reference map by orthology, which does not show that the pathway is active here.
Class: Metabolism > Biosynthesis of other secondary metabolites

## Reactions
  L-Tyrosine <=> 3-(4-Hydroxyphenyl)pyruvate. L-Tyrosine + 2-Oxoglutarate <=> 3-(4-Hydroxyphenyl)pyruvate + L-Glutamate (R00734, EC 2.6.1.1, 2.6.1.9). Catalysed by aspartate aminotransferase: aspB (AFAEC_0934); histidinol-phosphate aminotransferase: hisC (AFAEC_0213).
  Prephenate => 3-(4-Hydroxyphenyl)pyruvate. Prephenate + NAD+ <=> 3-(4-Hydroxyphenyl)pyruvate + CO2 + NADH + H+ (R01728, EC 1.3.1.12). Catalysed by prephenate dehydrogenase: tyrA (AFAEC_1187).
